Organism: Streptomyces alboflavus. Proteins placed by automatic annotation (unreviewed entries).

Sub-pathway: (R)-pantoate from 3-methyl-2-oxobutanoate
Step 1 of 2: 3-methyl-2-oxobutanoate hydroxymethyltransferase (EC 2.1.2.11). Genes: panB (SMD44_02474, A0A1Z1W9K6)
  (6R)-5,10-methylene-5,6,7,8-tetrahydrofolate + 3-methyl-2-oxobutanoate + H2O = 2-dehydropantoate + (6S)-5,6,7,8-tetrahydrofolate [RHEA:11824]
Step 2 of 2: 2-dehydropantoate 2-reductase (EC 1.1.1.169). Genes: panE (SMD44_00625, A0A1Z1W4A6), panE (SMD44_06582, A0A1Z1WKX6)
  (R)-pantoate + NADP(+) = 2-dehydropantoate + NADPH + H(+) [RHEA:16233]

Sub-pathway: (R)-pantothenate from (R)-pantoate and beta-alanine
Step 1 of 1: pantoate--beta-alanine ligase (AMP-forming) (EC 6.3.2.1). Genes: panC (SMD44_04877, A0A1Z1WG54)
  (R)-pantoate + beta-alanine + ATP = (R)-pantothenate + AMP + diphosphate + H(+) [RHEA:10912]

Pathway: (R)-pantothenate biosynthesis (cofactor biosynthesis) in Streptomyces alboflavus.
